# Vesicle trafficking > anterograde trafficking > vesicle tethering > TRAPP-I tethering complex > component TRAPPC2/TRS20

Organism: Physcomitrium patens
Source: MapMan bin assignment (MapMan store resource 542)

Genes assigned to this bin (1):
- pp3c14_6180v3.1

Identifier: 22.1.3.1.2
Parent bin: Vesicle trafficking > anterograde trafficking > vesicle tethering > TRAPP-I tethering complex
